Pathway: Lysine degradation - Phocaeicola dorei HS1_L_1_B_010
KEGG pathway bdo00310
Organism: Phocaeicola dorei HS1_L_1_B_010 (Prokaryotes > Bacteria > Bacteroidota > Phocaeicola)
Genes are placed on KEGG's reference pathway by orthology. The organism may not use every step.
Class: Metabolism > Amino acid metabolism

## Reactions
* [Dihydrolipoyllysine-residue succinyltransferase] S-glutaryldihydrolipoyllysine => Glutaryl-CoA. Glutaryl-CoA + Enzyme N6-(dihydrolipoyl)lysine <=> CoA + [Dihydrolipoyllysine-residue succinyltransferase] S-glutaryldihydrolipoyllysine (R02571, EC 2.3.1.61). Catalysed by 2-oxoglutarate dehydrogenase E2 component (dihydrolipoamide succinyltransferase): EL88_03200.
* Enzyme N6-(dihydrolipoyl)lysine => Enzyme N6-(lipoyl)lysine. Enzyme N6-(dihydrolipoyl)lysine + NAD+ <=> Enzyme N6-(lipoyl)lysine + NADH + H+ (R07618, EC 1.8.1.4). Catalysed by dihydrolipoyl dehydrogenase: EL88_03190, EL88_24795.
